Organism: Nostoc edaphicum CCNP1411. Proteins placed by automatic annotation (unreviewed entries).

Sub-pathway: 3-deoxy-D-manno-octulosonate from D-ribulose 5-phosphate
Step 2 of 3: 3-deoxy-8-phosphooctulonate synthase (EC 2.5.1.55). Genes: kdsA (HUN01_24895, A0A7D7QHT6)
  D-arabinose 5-phosphate + phosphoenolpyruvate + H2O = 3-deoxy-alpha-D-manno-2-octulosonate-8-phosphate + phosphate [RHEA:14053]

Pathway: 3-deoxy-D-manno-octulosonate biosynthesis (carbohydrate biosynthesis) in Nostoc edaphicum CCNP1411.
